EMBL GEMs Corynebacterium nuruki S6 4: Purine metabolism
Organism: Corynebacterium nuruki S6 4
4 reactions and 2 genes.
The model file names no subsystems; reactions are grouped by the subsystem or pathway that their identifiers have in BiGG, VMH, KEGG or MetaCyc, so a group may be only a fragment of its pathway.

1. Allantoin transport in via proton symport
   Allantoin [extracellular space] + H+ [extracellular space] ⇌ Allantoin [cytosol] + H+ [cytosol]

2. Deoxyguanosine kinase, EC 2.7.1.113, 2.7.1.145, 2.7.1.74
   ATP + Deoxyguanosine → ADP + DGMP + H+  (cytosol)

3. Gnnuc, EC 3.2.2.8
   Guanosine + H2O → Guanine + D-Ribose  (cytosol)
   Genes: WP_010121614.1

4. Nucleoside diphosphate kinase  ATPIDP, EC 2.7.4.6
   ATP + IDP → ADP + ITP  (cytosol)
   Genes: WP_010121741.1

Genes: WP_010121614.1, WP_010121741.1